EMBL GEMs Moraxella cuniculi DSM 21768: Lysine metabolism
Organism: Moraxella cuniculi DSM 21768
12 reactions and 3 genes.
The model file names no subsystems; reactions are grouped by the subsystem or pathway that their identifiers have in BiGG, VMH, KEGG or MetaCyc, so a group may be only a fragment of its pathway.

1. 2 aminoadipate transaminase (AATA), EC 2.6.1.39
   L-Glutamate + 2 Oxoadipate ⇌ 2-Oxoglutarate + L 2 Aminoadipate  (cytosol)

2. D Lysine2 oxoglutarate aminotransferase (DLYSOXGAT)
   2-Oxoglutarate + D-Lysine ⇌ D-Glutamate + 6-Amino-2-oxohexanoate  (cytosol)
   Genes: WP_076555567.1

3. PPD2CSPp spontaneous cyclization reaction (AOXHEXCYCL)
   6-Amino-2-oxohexanoate ⇌ H2O + Delta1-Piperideine-2-carboxylate  (cytosol)

4. L PipecolateNADP 2 oxidoreductase (1PPDCRc), EC 1.5.1.21
   H+ + Nicotinamide adenine dinucleotide phosphate - reduced + Delta1-Piperideine-2-carboxylate → Nicotinamide adenine dinucleotide phosphate + L-Pipecolate  (cytosol)

5. L Pipecolateoxygen 1 6 oxidoreductase (LPCOXc), EC 1.5.3.7
   O2 + L-Pipecolate → H+ + Hydrogen peroxide + 2,3,4,5-Tetrahydropyridine-2-carboxylate  (cytosol)

6. AAPSAS (AADSACYCL), EC 1.2.1.31, 1.4.1.18
   H+ + H2O + 2,3,4,5-Tetrahydropyridine-2-carboxylate ⇌ L 2 Aminoadipate 6 semialdehyde  (cytosol)

7. L-aminoadipate-semialdehyde dehydrogenase (NADH) (AASAD3), EC 1.2.1.31
   H2O + Nicotinamide adenine dinucleotide + L 2 Aminoadipate 6 semialdehyde → 2 H+ + Nicotinamide adenine dinucleotide - reduced + L 2 Aminoadipate  (cytosol)

8. D Lysinepyruvate aminotransferase (DLYSPYRAT)
   Pyruvate + D-Lysine ⇌ D-Alanine + 6-Amino-2-oxohexanoate  (cytosol)
   Genes: WP_076555567.1

9. Lysine racemase (LYSRC), EC 5.1.1.9
   L-Lysine ⇌ D-Lysine  (cytosol)

10. 2 Oxoadipatelipoamde 2 oxidoreductase decarboxylating and acceptor succinylating (OXOADLR), EC 1.2.4.2
   H+ + 2 Oxoadipate + Lipoamide → CO2 + S-Glutaryldihydrolipoamide  (cytosol)
   Genes: WP_076554678.1

11. Glutaryl CoAdihydrolipoamide S succinyltransferase (GLCOASYNT), EC 2.3.1.61
   Coenzyme A + S-Glutaryldihydrolipoamide → Dihydrolipoamide + Glutaryl-CoA  (cytosol)
   Genes: WP_076554677.1

12. Glutaryl-CoA dehydrogenase (citosol) (GLUTCOADHc), EC 1.3.99.7
   Flavin adenine dinucleotide oxidized + H+ + Glutaryl-CoA → Crotonoyl-CoA + CO2 + Flavin adenine dinucleotide reduced  (cytosol)

Genes: WP_076555567.1, WP_076554677.1, WP_076554678.1